Organism: Citrus clementina
Source: MapMan bin assignment (PLAZA 5.0)

Genes assigned to this bin (1):
- LOC18037391 (40S ribosomal protein S12)

MapMan bin: Protein biosynthesis > ribosome biogenesis > small ribosomal subunit (SSU) > SSU proteome > component RPS12
Identifier: 17.1.3.1.13
Parent bin: Protein biosynthesis > ribosome biogenesis > small ribosomal subunit (SSU) > SSU proteome
